Organism: Stutzerimonas stutzeri A1501. Proteins placed by automatic annotation (unreviewed entries).

Sub-pathway: 7,8-diaminononanoate from 8-amino-7-oxononanoate (SAM route)
Step 1 of 1: adenosylmethionine--8-amino-7-oxononanoate transaminase (EC 2.6.1.62). Genes: bioA (PST_3944, A4VRG6)
  (8S)-8-amino-7-oxononanoate + S-adenosyl-L-methionine = S-adenosyl-4-methylsulfanyl-2-oxobutanoate + (7R,8S)-7,8-diammoniononanoate [RHEA:16861]

Sub-pathway: biotin from 7,8-diaminononanoate
Step 1 of 2: dethiobiotin synthase (EC 6.3.3.3). Genes: bioD (PST_3862, A4VR84)
  (7R,8S)-7,8-diammoniononanoate + CO2 + ATP = (4R,5S)-dethiobiotin + ADP + phosphate + 3 H(+) [RHEA:15805]

Not placed at a step:
Member: malonyl-[acyl-carrier protein] O-methyltransferase (EC 2.1.1.197). Genes: bioC (PST_3863, A4VR85)
  malonyl-[ACP] + S-adenosyl-L-methionine = malonyl-[ACP] methyl ester + S-adenosyl-L-homocysteine [RHEA:17105]

Pathway: biotin biosynthesis (cofactor biosynthesis) in Stutzerimonas stutzeri A1501.
